Organism: Populus tomentosa. Proteins placed by automatic annotation (unreviewed entries).

Member: glucose-1-phosphate adenylyltransferase (EC 2.7.7.27). Genes: APL2 (Potri.014G110000, A0A385JII5)
  alpha-D-glucose 1-phosphate + ATP + H(+) = ADP-alpha-D-glucose + diphosphate [RHEA:12120]
Other members. Genes: A0A1X9IUC0

Pathway: starch biosynthesis (glycan biosynthesis) in Populus tomentosa.
